Organism: Sediminibacillus dalangtanensis DP4-553-S, genome GCF_017792025.1 (Bacilli); 3 of 7 orthologous groups of one pathway present.

- Dut2, Dimeric dUTPase (COG4508; EC 3.6.1.23): ERJ70_RS12505 (WP_209365182.1, 161 aa)
- ThyA, Thymidylate synthase (COG0207; EC 2.1.1.45): ERJ70_RS10075 (WP_209368999.1, 319 aa)
- Tmk, Thymidylate kinase (COG0125; EC 2.7.4.9): ERJ70_RS19420 (WP_209366352.1, 208 aa)
Not found in this genome: NrdD (COG1328), Dcd (COG0717), Dut (COG0756), ThyX (COG1351)

Pathway or system: Thymidylate biosynthesis.
